Phenylalanine metabolism - Formica exsecta (narrow-headed ant)
KEGG pathway fex00360
Organism: Formica exsecta (narrow-headed ant) (Eukaryotes > Animals > Insects > Hymenoptera)
The steps and any description are KEGG's general ones. This genome's genes are matched to them by orthology.
Class: Metabolism > Amino acid metabolism

## Reactions
Phenylpyruvate <=> L-Phenylalanine. L-Phenylalanine + 2-Oxoglutarate <=> Phenylpyruvate + L-Glutamate (R00694, EC 2.6.1.1, 2.6.1.5). Catalysed by tyrosine aminotransferase: Tat (115241824); aspartate aminotransferase, mitochondrial: Got2 (115232961).
Phenylpyruvate => 2-Hydroxyphenylacetate. Phenylpyruvate + Oxygen <=> 2-Hydroxyphenylacetate + CO2 (R01372, EC 1.13.11.27). Catalysed by 4-hydroxyphenylpyruvate dioxygenase: Hpd (115242298).
L-Phenylalanine => Phenethylamine. L-Phenylalanine <=> Phenethylamine + CO2 (R00699, EC 4.1.1.28). Catalysed by aromatic-L-amino-acid/L-tryptophan decarboxylase: 115236428, Ddc (115241829).
L-Phenylalanine => L-Tyrosine. Tetrahydrobiopterin + L-Phenylalanine + Oxygen <=> Dihydrobiopterin + L-Tyrosine + H2O (R01795, EC 1.14.16.1). Catalysed by phenylalanine-4-hydroxylase: Hn (115237690).
